Organism: Trochodendron aralioides
Source: MapMan bin assignment (PLAZA 5.0)

Classical (5):
TAR625G1107, TAR628G0706, TAR628G1198, TAR629G0463, TAR633G2264

Subgroup 2 (3):
TAR374G0858, TAR381G0073, TAR628G0337

Fasciclin-type (27):
TAR369G0032, TAR369G0088, TAR369G0353, TAR369G0387, TAR369G0730, TAR369G0731, TAR369G0903, TAR369G0953, TAR369G0969, TAR383G0915, TAR622G1289, TAR623G0371, TAR623G1166, TAR623G1680, TAR624G0883, TAR624G0977, TAR624G1411, TAR625G0646, TAR626G0230, TAR626G1851, TAR626G1876, TAR627G1029, TAR629G1271, TAR629G2455, TAR633G1504,
TAR633G2704, TAR633G2778

Xylogen-type (25):
TAR636G1990 TAR633G0877 TAR628G1546 TAR633G0728 TAR369G0318 TAR381G0274 TAR627G0349 TAR365G0559 TAR633G0260 TAR633G1632 TAR636G2677 TAR636G3306 TAR633G2725 TAR633G0401 TAR636G3248 TAR636G1943 TAR623G0881 TAR633G0452 TAR628G0745 TAR376G0535 TAR365G0676 TAR365G0864 TAR260G0005 TAR622G0472 TAR374G0276

Glycosylation (8):
TAR333G0004, TAR362G0242, TAR374G1363, TAR383G0145, TAR622G1290, TAR627G0500, TAR629G1571, TAR629G3083

MapMan bin: Cell wall organisation > cell wall proteins > hydroxyproline-rich glycoprotein activities > arabinogalactan-protein activities
Identifier: 21.4.1.1
Parent bin: Cell wall organisation > cell wall proteins > hydroxyproline-rich glycoprotein activities
Child terms with annotated genes: Cell wall organisation > cell wall proteins > hydroxyproline-rich glycoprotein activities > arabinogalactan-protein activities > classical arabinogalactan protein (5); Cell wall organisation > cell wall proteins > hydroxyproline-rich glycoprotein activities > arabinogalactan-protein activities > lysine-rich arabinogalactan protein (3); Cell wall organisation > cell wall proteins > hydroxyproline-rich glycoprotein activities > arabinogalactan-protein activities > Fasciclin-type arabinogalactan protein (FLA) (27); Cell wall organisation > cell wall proteins > hydroxyproline-rich glycoprotein activities > arabinogalactan-protein activities > Xylogen-type arabinogalactan protein (XYP/XYLP) (25); Cell wall organisation > cell wall proteins > hydroxyproline-rich glycoprotein activities > arabinogalactan-protein activities > arabinogalactan protein glycosylation (8)
